# Inositol phosphate metabolism - Desulfomicrobium orale
KEGG pathway doa00562
Organism: Desulfomicrobium orale (Prokaryotes > Bacteria > Thermodesulfobacteriota > Desulfomicrobium)
Genes are placed on KEGG's reference pathway by orthology. The organism may not use every step.
Class: Metabolism > Carbohydrate metabolism

## Reactions
  1D-myo-Inositol 3-phosphate => myo-Inositol. 1D-myo-Inositol 3-phosphate + H2O <=> myo-Inositol + Orthophosphate (R01187, EC 3.1.3.25). Catalysed by myo-inositol-1(or 4)-monophosphatase: AXF15_11545.
  Inositol 1-phosphate => myo-Inositol. Inositol 1-phosphate + H2O <=> myo-Inositol + Orthophosphate (R01185, EC 3.1.3.25). Catalysed by myo-inositol-1(or 4)-monophosphatase: AXF15_11545.
  3-Oxopropanoate => Acetyl-CoA. 3-Oxopropanoate + CoA + NAD+ <=> Acetyl-CoA + CO2 + NADH + H+ (R00705, EC 1.2.1.18, 1.2.1.27). Catalysed by malonate-semialdehyde dehydrogenase (acetylating) / methylmalonate-semialdehyde dehydrogenase: AXF15_02425, AXF15_03695.
  3-Oxopropanoate => Acetyl-CoA. 3-Oxopropanoate + CoA + NADP+ <=> Acetyl-CoA + CO2 + NADPH + H+ (R00706, EC 1.2.1.18). Catalysed by malonate-semialdehyde dehydrogenase (acetylating) / methylmalonate-semialdehyde dehydrogenase: AXF15_02425, AXF15_03695.
  Glycerone phosphate => D-Glyceraldehyde 3-phosphate. D-Glyceraldehyde 3-phosphate <=> Glycerone phosphate (R01015, EC 5.3.1.1). Catalysed by triosephosphate isomerase (TIM): AXF15_07605.
  myo-Inositol 4-phosphate => myo-Inositol. myo-Inositol 4-phosphate + H2O <=> myo-Inositol + Orthophosphate (R01186, EC 3.1.3.25). Catalysed by myo-inositol-1(or 4)-monophosphatase: AXF15_11545.
